# Inositol phosphate metabolism - Ahaetulla prasina (Asian vine snake)
KEGG pathway apri00562
Organism: Ahaetulla prasina (Asian vine snake) (Eukaryotes > Animals > Reptiles > Squamata)
Projected from a reference pathway through KEGG orthologs, so not all of it need apply to this organism.
Class: Metabolism > Carbohydrate metabolism

Inositol phosphate metabolism, PI=> PIP2 => Ins(1,4,5)P3 => Ins(1,3,4,5)P4 (module M00130, complete in this genome)
Step 1: 1-Phosphatidyl-D-myo-inositol => 1-Phosphatidyl-1D-myo-inositol 4-phosphate. ATP + 1-Phosphatidyl-D-myo-inositol <=> ADP + 1-Phosphatidyl-1D-myo-inositol 4-phosphate (R03361, EC 2.7.1.67). Catalysed by phosphatidylinositol 4-kinase A: PI4KA (131185544); phosphatidylinositol 4-kinase type 2: PI4K2A (131200354), PI4K2B (131203236); phosphatidylinositol 4-kinase B: PI4KB (131186422).
Step 2: 1-Phosphatidyl-1D-myo-inositol 4-phosphate => 1-Phosphatidyl-D-myo-inositol 4,5-bisphosphate. ATP + 1-Phosphatidyl-1D-myo-inositol 4-phosphate <=> ADP + 1-Phosphatidyl-D-myo-inositol 4,5-bisphosphate (R03469, EC 2.7.1.68). Catalysed by 1-phosphatidylinositol-4-phosphate 5-kinase: 131186790, PIP5K1C (131188306), PIP5K1B (131191073); phosphatidylinositol-4-phosphate 5-kinase-like protein 1: PIP5KL1 (131186098).
Step 3: 1-Phosphatidyl-D-myo-inositol 4,5-bisphosphate => D-myo-Inositol 1,4,5-trisphosphate. 1-Phosphatidyl-D-myo-inositol 4,5-bisphosphate + H2O <=> D-myo-Inositol 1,4,5-trisphosphate + 1,2-Diacyl-sn-glycerol (R03435, EC 3.1.4.11). Catalysed by phosphatidylinositol phospholipase C, gamma-1: PLCG1 (131195068), 131196239; phosphatidylinositol phospholipase C, delta: PLCD3 (131196630), PLCD1 (131198537); phosphatidylinositol phospholipase C, beta: PLCB3 (131186410), PLCB2 (131187650), PLCB1 (131197358), PLCB4 (131197364); phosphatidylinositol phospholipase C, gamma-2: PLCG2 (131184325); phosphatidylinositol phospholipase C, epsilon: PLCE1 (131201480); phosphatidylinositol phospholipase C, zeta: 131202585, 131202586; phosphatidylinositol phospholipase C, eta: PLCH2 (131186988), PLCH1 (131201399).
Step 4: D-myo-Inositol 1,4,5-trisphosphate => 1D-myo-Inositol 1,3,4,5-tetrakisphosphate. ATP + D-myo-Inositol 1,4,5-trisphosphate <=> ADP + 1D-myo-Inositol 1,3,4,5-tetrakisphosphate (R03433, EC 2.7.1.127). Catalysed by 1D-myo-inositol-triphosphate 3-kinase: ITPKA (131187613), ITPKB (131188497), ITPKC (131204396).

Inositol phosphate metabolism, Ins(1,3,4,5)P4 => Ins(1,3,4)P3 => myo-inositol (module M00131, complete in this genome)
Step 1: 1D-myo-Inositol 1,3,4,5-tetrakisphosphate => 1D-myo-Inositol 1,3,4-trisphosphate. 1D-myo-Inositol 1,3,4,5-tetrakisphosphate + H2O <=> 1D-myo-Inositol 1,3,4-trisphosphate + Orthophosphate (R03430, EC 3.1.3.56). Catalysed by inositol polyphosphate 5-phosphatase INPP5A: INPP5A (131200477); inositol polyphosphate 5-phosphatase INPP5J/K: INPP5J (131185503), INPP5K (131188555).
Step 2: 1D-myo-Inositol 1,3,4-trisphosphate => D-myo-Inositol 3,4-bisphosphate. 1D-myo-Inositol 1,3,4-trisphosphate + H2O <=> D-myo-Inositol 3,4-bisphosphate + Orthophosphate (R03427, EC 3.1.3.57). Catalysed by inositol polyphosphate 1-phosphatase: INPP1 (131191313).
Step 3: D-myo-Inositol 3,4-bisphosphate => 1D-myo-Inositol 3-phosphate. D-myo-Inositol 3,4-bisphosphate + H2O <=> 1D-myo-Inositol 3-phosphate + Orthophosphate (R04372, EC 3.1.3.66). Catalysed by inositol polyphosphate-4-phosphatase: INPP4A (131200070), INPP4B (131202910).
Step 4: 1D-myo-Inositol 3-phosphate => myo-Inositol. 1D-myo-Inositol 3-phosphate + H2O <=> myo-Inositol + Orthophosphate (R01187, EC 3.1.3.25). Catalysed by myo-inositol-1(or 4)-monophosphatase: IMPA1 (131194899), IMPA2 (131195316).

Inositol phosphate metabolism, Ins(1,3,4)P3 => phytate (module M00132, complete in this genome)
Step 1: 1D-myo-Inositol 1,3,4-trisphosphate => 1D-myo-Inositol 1,3,4,6-tetrakisphosphate. ATP + 1D-myo-Inositol 1,3,4-trisphosphate <=> ADP + 1D-myo-Inositol 1,3,4,6-tetrakisphosphate (R03429, EC 2.7.1.159). Catalysed by inositol-1,3,4-trisphosphate 5/6-kinase / inositol-tetrakisphosphate 1-kinase: ITPK1 (131187867).
Step 2: 1D-myo-Inositol 1,3,4,6-tetrakisphosphate => 1D-myo-Inositol 1,3,4,5,6-pentakisphosphate. ATP + 1D-myo-Inositol 1,3,4,6-tetrakisphosphate <=> ADP + 1D-myo-Inositol 1,3,4,5,6-pentakisphosphate (R03478, EC 2.7.1.140). Catalysed by inositol-polyphosphate multikinase: IPMK (131200492).
Step 3: 1D-myo-Inositol 1,3,4,5,6-pentakisphosphate => Phytic acid. Phytic acid + ADP <=> 1D-myo-Inositol 1,3,4,5,6-pentakisphosphate + ATP (R05202, EC 2.7.1.158). Catalysed by inositol-pentakisphosphate 2-kinase: IPPK (131192308).

Further reactions
  1-Phosphatidyl-D-myo-inositol => Inositol 1-phosphate. 1-Phosphatidyl-D-myo-inositol + H2O <=> Inositol 1-phosphate + 1,2-Diacyl-sn-glycerol (R03332, EC 3.1.4.11, 4.6.1.13). Catalysed by phosphatidylinositol phospholipase C, gamma-1: PLCG1, 131196239; 1-phosphatidylinositol phosphodiesterase: 131192373; phosphatidylinositol phospholipase C, delta: PLCD3, PLCD1; phosphatidylinositol phospholipase C, beta: PLCB3, PLCB2, PLCB1, PLCB4; phosphatidylinositol phospholipase C, gamma-2: PLCG2; phosphatidylinositol phospholipase C, epsilon: PLCE1; phosphatidylinositol phospholipase C, zeta: 131202585, 131202586; phosphatidylinositol phospholipase C, eta: PLCH2, PLCH1.
  Inositol 1-phosphate => myo-Inositol. Inositol 1-phosphate + H2O <=> myo-Inositol + Orthophosphate (R01185, EC 3.1.3.25). Catalysed by myo-inositol-1(or 4)-monophosphatase: IMPA1, IMPA2.
  3-Oxopropanoate => Acetyl-CoA. 3-Oxopropanoate + CoA + NAD+ <=> Acetyl-CoA + CO2 + NADH + H+ (R00705, EC 1.2.1.18, 1.2.1.27). Catalysed by malonate-semialdehyde dehydrogenase (acetylating) / methylmalonate-semialdehyde dehydrogenase: ALDH6A1 (131187742).
  3-Oxopropanoate => Acetyl-CoA. 3-Oxopropanoate + CoA + NADP+ <=> Acetyl-CoA + CO2 + NADPH + H+ (R00706, EC 1.2.1.18). Catalysed by malonate-semialdehyde dehydrogenase (acetylating) / methylmalonate-semialdehyde dehydrogenase: ALDH6A1.
  Glycerone phosphate => D-Glyceraldehyde 3-phosphate. D-Glyceraldehyde 3-phosphate <=> Glycerone phosphate (R01015, EC 5.3.1.1). Catalysed by triosephosphate isomerase (TIM): TPI1 (131190033).
  myo-Inositol => D-Glucuronate. myo-Inositol + Oxygen <=> D-Glucuronate + H2O (R01184, EC 1.13.99.1). Catalysed by inositol oxygenase: MIOX (131202609).
  myo-Inositol => 1-Phosphatidyl-D-myo-inositol. CDP-diacylglycerol + myo-Inositol <=> CMP + 1-Phosphatidyl-D-myo-inositol (R01802, EC 2.7.8.11). Catalysed by CDP-diacylglycerol--inositol 3-phosphatidyltransferase: CDIPT (131197132).
  1-Phosphatidyl-D-myo-inositol => 1-Phosphatidyl-1D-myo-inositol 3-phosphate. ATP + 1-Phosphatidyl-D-myo-inositol <=> ADP + 1-Phosphatidyl-1D-myo-inositol 3-phosphate (R03362, EC 2.7.1.137, 2.7.1.154). Catalysed by phosphatidylinositol 3-kinase: PIK3C3 (131192356); phosphatidylinositol-4-phosphate 3-kinase: PIK3C2A (131185809).
  1-Phosphatidyl-1D-myo-inositol 3-phosphate => 1-Phosphatidyl-D-myo-inositol. 1-Phosphatidyl-1D-myo-inositol 3-phosphate + H2O <=> 1-Phosphatidyl-D-myo-inositol + Orthophosphate (R03363, EC 3.1.3.64, 3.1.3.67). Catalysed by myotubularin: MTM1 (131205050); phosphatidylinositol-3,4,5-trisphosphate 3-phosphatase and dual-specificity protein phosphatase PTEN: PTEN (131200604).
  Phosphatidylinositol-3,4,5-trisphosphate => 1-Phosphatidyl-D-myo-inositol 4,5-bisphosphate. Phosphatidylinositol-3,4,5-trisphosphate + H2O <=> 1-Phosphatidyl-D-myo-inositol 4,5-bisphosphate + Orthophosphate (R04513, EC 3.1.3.67). Catalysed by phosphatidylinositol-3,4,5-trisphosphate 3-phosphatase and dual-specificity protein phosphatase PTEN: PTEN.
  1-Phosphatidyl-D-myo-inositol 4,5-bisphosphate => 1-Phosphatidyl-1D-myo-inositol 4-phosphate. 1-Phosphatidyl-D-myo-inositol 4,5-bisphosphate + H2O <=> 1-Phosphatidyl-1D-myo-inositol 4-phosphate + Orthophosphate (R04404, EC 3.1.3.36). Catalysed by inositol polyphosphate 5-phosphatase INPP5B/F: INPP5B (131204326), OCRL (131205060); inositol polyphosphate 5-phosphatase INPP5E: INPP5E (131185927); synaptojanin: SYNJ2 (131191012), SYNJ1 (131199921).
  1-Phosphatidyl-1D-myo-inositol 4-phosphate => 1-Phosphatidyl-1D-myo-inositol 3,4-bisphosphate. ATP + 1-Phosphatidyl-1D-myo-inositol 4-phosphate <=> ADP + 1-Phosphatidyl-1D-myo-inositol 3,4-bisphosphate (R05795, EC 2.7.1.154). Catalysed by phosphatidylinositol-4-phosphate 3-kinase: PIK3C2A.
  1-Phosphatidyl-1D-myo-inositol 3,4-bisphosphate => 1-Phosphatidyl-1D-myo-inositol 3-phosphate. 1-Phosphatidyl-1D-myo-inositol 3,4-bisphosphate + H2O <=> 1-Phosphatidyl-1D-myo-inositol 3-phosphate + Orthophosphate (R07299, EC 3.1.3.66). Catalysed by inositol polyphosphate-4-phosphatase: INPP4A, INPP4B.
  1-Phosphatidyl-1D-myo-inositol 3-phosphate => 1-Phosphatidyl-1D-myo-inositol 3,5-bisphosphate. ATP + 1-Phosphatidyl-1D-myo-inositol 3-phosphate <=> ADP + 1-Phosphatidyl-1D-myo-inositol 3,5-bisphosphate (R05802, EC 2.7.1.150). Catalysed by 1-phosphatidylinositol-3-phosphate 5-kinase: PIKFYVE (131199919).
  1-Phosphatidyl-1D-myo-inositol 3,5-bisphosphate => 1-Phosphatidyl-1D-myo-inositol 5-phosphate. 1-Phosphatidyl-1D-myo-inositol 3,5-bisphosphate + H2O <=> 1-Phosphatidyl-1D-myo-inositol 5-phosphate + Orthophosphate (R10928, EC 3.1.3.95). Catalysed by myotubularin: MTM1; myotubularin-related protein 1/2: MTMR2 (131199190), MTMR1 (131205049); myotubularin-related protein 3/4: MTMR3 (131185836), MTMR4 (131188890); myotubularin-related protein 6/7/8: MTMR6 (131199659), MTMR7 (131202760), MTMR8 (131205117); myotubularin-related protein 14: MTMR14 (131190323).
  1-Phosphatidyl-1D-myo-inositol 5-phosphate => 1-Phosphatidyl-D-myo-inositol 4,5-bisphosphate. ATP + 1-Phosphatidyl-1D-myo-inositol 5-phosphate <=> ADP + 1-Phosphatidyl-D-myo-inositol 4,5-bisphosphate (R05803, EC 2.7.1.149). Catalysed by 1-phosphatidylinositol-5-phosphate 4-kinase: PIP4K2C (131191406), PIP4K2B (131196675), PIP4K2A (131197290).
  1-Phosphatidyl-D-myo-inositol 4,5-bisphosphate => Phosphatidylinositol-3,4,5-trisphosphate. ATP + 1-Phosphatidyl-D-myo-inositol 4,5-bisphosphate <=> ADP + Phosphatidylinositol-3,4,5-trisphosphate (R04545, EC 2.7.1.153). Catalysed by phosphatidylinositol-4,5-bisphosphate 3-kinase catalytic subunit alpha/beta/delta: PIK3CD (131187034), 131197634, PIK3CB (131200624), PIK3CA (131200702); phosphatidylinositol-4,5-bisphosphate 3-kinase catalytic subunit gamma: PIK3CG (131201923).
  Phosphatidylinositol-3,4,5-trisphosphate => 1-Phosphatidyl-1D-myo-inositol 3,4-bisphosphate. Phosphatidylinositol-3,4,5-trisphosphate + H2O <=> 1-Phosphatidyl-1D-myo-inositol 3,4-bisphosphate + Orthophosphate (R09827, EC 3.1.3.36, 3.1.3.86). Catalysed by inositol polyphosphate 5-phosphatase INPP5B/F: INPP5B, OCRL; phosphatidylinositol-3,4,5-trisphosphate 5-phosphatase 1: INPP5D (131201108); phosphatidylinositol-3,4,5-trisphosphate 5-phosphatase 2: INPPL1 (131199461); inositol polyphosphate 5-phosphatase INPP5E: INPP5E; synaptojanin: SYNJ2, SYNJ1.
  1-Phosphatidyl-1D-myo-inositol 3,5-bisphosphate => 1-Phosphatidyl-1D-myo-inositol 3-phosphate. 1-Phosphatidyl-1D-myo-inositol 3,5-bisphosphate + H2O <=> 1-Phosphatidyl-1D-myo-inositol 3-phosphate + Orthophosphate (R12124, EC 3.1.3.-). Catalysed by phosphatidylinositol 3,5-bisphosphate 5-phosphatase: FIG4 (131193655).
  1-Phosphatidyl-1D-myo-inositol 4-phosphate => 1-Phosphatidyl-D-myo-inositol. 1-Phosphatidyl-1D-myo-inositol 4-phosphate + H2O <=> 1-Phosphatidyl-D-myo-inositol + Orthophosphate (R11680, EC 3.1.3.-). Catalysed by phosphatidylinositol 4-phosphatase: SACM1L (131197511); phosphatidylinositol 4-phosphatase: INPP5F (131200554).
  D-myo-Inositol 1,4,5-trisphosphate => 1D-myo-Inositol 1,4-bisphosphate. D-myo-Inositol 1,4,5-trisphosphate + H2O <=> 1D-myo-Inositol 1,4-bisphosphate + Orthophosphate (R03394, EC 3.1.3.56). Catalysed by inositol polyphosphate 5-phosphatase INPP5A: INPP5A; inositol polyphosphate 5-phosphatase INPP5J/K: INPP5J, INPP5K.
  1D-myo-Inositol 1,4-bisphosphate => myo-Inositol 4-phosphate. 1D-myo-Inositol 1,4-bisphosphate + H2O <=> myo-Inositol 4-phosphate + Orthophosphate (R03393, EC 3.1.3.57). Catalysed by inositol polyphosphate 1-phosphatase: INPP1.
  myo-Inositol 4-phosphate => myo-Inositol. myo-Inositol 4-phosphate + H2O <=> myo-Inositol + Orthophosphate (R01186, EC 3.1.3.25). Catalysed by myo-inositol-1(or 4)-monophosphatase: IMPA1, IMPA2.
  D-myo-Inositol 1,4,5-trisphosphate => 1D-myo-Inositol 1,4,5,6-tetrakisphosphate. ATP + D-myo-Inositol 1,4,5-trisphosphate <=> ADP + 1D-myo-Inositol 1,4,5,6-tetrakisphosphate (R05800, EC 2.7.1.151). Catalysed by inositol-polyphosphate multikinase: IPMK.
  1D-myo-Inositol 1,4,5,6-tetrakisphosphate => 1D-myo-Inositol 1,3,4,5,6-pentakisphosphate. ATP + 1D-myo-Inositol 1,4,5,6-tetrakisphosphate <=> ADP + 1D-myo-Inositol 1,3,4,5,6-pentakisphosphate (R05801, EC 2.7.1.151). Catalysed by inositol-polyphosphate multikinase: IPMK.
  1D-myo-Inositol 1,3,4,5-tetrakisphosphate => D-myo-Inositol 1,4,5-trisphosphate. 1D-myo-Inositol 1,3,4,5-tetrakisphosphate + H2O <=> D-myo-Inositol 1,4,5-trisphosphate + Orthophosphate (R03434, EC 3.1.3.62). Catalysed by multiple inositol-polyphosphate phosphatase / 2,3-bisphosphoglycerate 3-phosphatase: MINPP1 (131200842).
  1D-myo-Inositol 1,3,4-trisphosphate => 1D-myo-Inositol 1,3,4,5-tetrakisphosphate. ATP + 1D-myo-Inositol 1,3,4-trisphosphate <=> ADP + 1D-myo-Inositol 1,3,4,5-tetrakisphosphate (R03428, EC 2.7.1.159). Catalysed by inositol-1,3,4-trisphosphate 5/6-kinase / inositol-tetrakisphosphate 1-kinase: ITPK1.
  Phytic acid => 1-Diphosinositol pentakisphosphate. ATP + Phytic acid <=> ADP + 1-Diphosinositol pentakisphosphate (R05799, EC 2.7.4.24). Catalysed by inositol-hexakisphosphate/diphosphoinositol-pentakisphosphate 1-kinase: PPIP5K1 (131184483), PPIP5K2 (131190096).
  1-Diphosinositol pentakisphosphate => 1D-myo-Inositol 1,5-bis(diphosphate) 2,3,4,6-tetrakisphosphate. ATP + 1-Diphosinositol pentakisphosphate <=> ADP + 1D-myo-Inositol 1,5-bis(diphosphate) 2,3,4,6-tetrakisphosphate (R10548, EC 2.7.4.21). Catalysed by inositol-hexakisphosphate 5-kinase: IP6K2 (131190173), IP6K1 (131193010), IP6K3 (131194722).
  Phytic acid => 5-PP-InsP5. ATP + Phytic acid <=> ADP + 5-PP-InsP5 (R09087, EC 2.7.4.21). Catalysed by inositol-hexakisphosphate 5-kinase: IP6K2, IP6K1, IP6K3.
  5-PP-InsP5 => 1D-myo-Inositol 1,5-bis(diphosphate) 2,3,4,6-tetrakisphosphate. ATP + 5-PP-InsP5 <=> ADP + 1D-myo-Inositol 1,5-bis(diphosphate) 2,3,4,6-tetrakisphosphate (R08964, EC 2.7.4.24). Catalysed by inositol-hexakisphosphate/diphosphoinositol-pentakisphosphate 1-kinase: PPIP5K1, PPIP5K2.
  D-myo-Inositol 1,3-bisphosphate => Inositol 1-phosphate. D-myo-Inositol 1,3-bisphosphate + H2O <=> Inositol 1-phosphate + Orthophosphate (R03330, EC 3.1.3.64). Catalysed by myotubularin: MTM1.
  1D-myo-Inositol 3,4,5,6-tetrakisphosphate <=> 1D-myo-Inositol 1,3,4,5,6-pentakisphosphate. ATP + 1D-myo-Inositol 3,4,5,6-tetrakisphosphate <=> ADP + 1D-myo-Inositol 1,3,4,5,6-pentakisphosphate (R03479, EC 2.7.1.134). Catalysed by inositol-1,3,4-trisphosphate 5/6-kinase / inositol-tetrakisphosphate 1-kinase: ITPK1.
  D-Glucose 6-phosphate <=> 1D-myo-Inositol 3-phosphate (R07324, EC 5.5.1.4). Catalysed by myo-inositol-1-phosphate synthase: ISYNA1 (131188199).

Modules complete in this genome
  Inositol phosphate metabolism, PI=> PIP2 => Ins(1,4,5)P3 => Ins(1,3,4,5)P4 (M00130)
  Inositol phosphate metabolism, Ins(1,3,4,5)P4 => Ins(1,3,4)P3 => myo-inositol (M00131)
  Inositol phosphate metabolism, Ins(1,3,4)P3 => phytate (M00132)
